L-alanine degradation via transaminase pathway in Arabis alpina

Class: Amino-acid degradation. Proteins placed by automatic annotation (unreviewed entries).

Other members. Genes: AALP_Aa2g155600 (A0A087HHQ2), AALP_Aa1g191800 (A0A087HP72)
